# Huntington disease - Molossus molossus (Pallas's mastiff bat)
KEGG pathway mmf05016
Organism: Molossus molossus (Pallas's mastiff bat) (Eukaryotes > Animals > Mammals > Chiroptera)
Projected from a reference pathway through KEGG orthologs, so not all of it need apply to this organism.
Class: Human Diseases > Neurodegenerative disease

Interactions and regulation (reference wiring, genes placed by orthology)
* HTT has lost its interaction with REST.
* The complex of REST + RCOR1 + SIN3A + HDAC2/HDAC1/118624162 [HDAC1_2] represses expression of BDNF.
* HTT has lost its interaction with the complex of CLTA/CLTB/CLTC + AP2A1 group (AP2A1, AP2A2, AP2B1, AP2M1, AP2S1) + HIP1.
* HTT activates MAPK9/MAPK8/MAPK10.
* MAPK9/MAPK8/MAPK10 inhibits KIF5A group (KIF5A, KIF5B, KIF5C, KLC1, KLC4, KLC2, KLC3, 118617327 [KLC]) by phosphorylation.
* HTT has lost its interaction with HIP1.
* The complex of HIP1 + IFT57 + CASP8 activates CASP3.
* The complex of CREB1 group (CREB1, CREB3L3, CREB3L2, CREB3L1, CREB3, CREB3L4, CREB5) + HTT + TAF4/TAF4B has lost its interaction with PPARGC1A.
* PPARGC1A has lost its interaction with TFAM, NRF1, SOD1, SOD2 and GPX3 group (GPX3, GPX2, GPX7, GPX1, GPX8, 118621721 [gpx]).
* HTT inhibits STX1A.
* STX1A inhibits CACNA1B.
* The complex of HTT + TP53 induces expression of BAX and BBC3.
* L-Glutamate activates GRM5, GRIN1/GRIN2B and GRIA1 group (GRIA1, GRIA2, GRIA3, GRIA4).
* GRM5 activates GNAQ.
* GNAQ activates PLCB1 group (PLCB1, PLCB4, PLCB3, PLCB2).
* PLCB1 group activates D-myo-Inositol 1,4,5-trisphosphate.
* D-myo-Inositol 1,4,5-trisphosphate activates ITPR1.
* DLG4 activates GRIN1/GRIN2B.
* Calcium cation activates TGM2.
* HTT activates ITPR1.
* HTT inhibits SDHA group (SDHA, SDHB, SDHC, SDHD) and 118638700 [UQCRFS1] group (118638700 [UQCRFS1], 118643333 [CYC1], 118633355 [QCR1], 118642275 [QCR2], 118626099 [QCR6], 118618164 [QCR7], 118631617 [QCR7], 118615608 [QCR8], 118639942 [QCR9], 118615755 [QCR10]).
* HTT indirectly inhibits KCNJ10.
* The complex of ERN1 + TRAF2 activates MAP3K5.
* MAP3K5 activates MAP2K7.
* MAP2K7 activates MAPK9/MAPK8/MAPK10 by phosphorylation.
* HTT activates MAP3K10.
* HTT inhibits the complex of PSMA6 group (PSMA6, PSMA2, PSMA4, PSMA7, PSMA8, PSMA5, PSMA1, PSMA3, PSMB6, PSMB7, PSMB3, PSMB2, PSMB5, PSMB1, PSMB4, 118619011 [PSMA5], 118637314 [PSMB3]) + PSMC2 group (PSMC2, PSMC1, PSMC4, PSMC6, PSMC3, PSMC5, PSMD2, PSMD1, PSMD3, PSMD9, PSMD12, PSMD11, PSMD6, PSMD7, PSMD13, PSMD4, PSMD14, PSMD8, ADRM1, SEM1).
* MAP3K10 activates MAP2K7 by phosphorylation.
* 118615920 [CYC]/118620489 [CYC]/118638529 [CYC] activates CASP9.
* CASP9 activates CASP3.
* APAF1 activates CASP9.
* MTOR inhibits the complex of ULK1/ULK2 + ATG13 + RB1CC1 + ATG101 by phosphorylation.
* AMBRA1 activates BECN1/BECN2 by phosphorylation.
* HTT inhibits BECN1/BECN2.
* ATG2B/ATG2A/118637829 [ATG2] binds WIPI2/WIPI1.
* RB1CC1 activates the complex of BECN1/BECN2 + PIK3R4 + NRBF2 + PIK3C3 + ATG14 by phosphorylation.
* The complex of BECN1/BECN2 + PIK3R4 + NRBF2 + PIK3C3 + ATG14 activates 1-Phosphatidyl-1D-myo-inositol 3-phosphate.
* 1-Phosphatidyl-1D-myo-inositol 3-phosphate activates WIPI2/WIPI1.

Genes
* SDHA (118641768): succinate dehydrogenase [ubiquinone] flavoprotein subunit, mitochondrial isoform X1 [K00234; EC 1.3.5.1]
* SDHB (118626881): succinate dehydrogenase [ubiquinone] iron-sulfur subunit, mitochondrial [K00235; EC 1.3.5.1]
* SDHC (118637582): succinate dehydrogenase cytochrome b560 subunit, mitochondrial isoform X1 [K00236]
* SDHD (118627931): succinate dehydrogenase [ubiquinone] cytochrome b small subunit, mitochondrial isoform X1 [K00237]
* 118638700: cytochrome b-c1 complex subunit Rieske [K00411; EC 7.1.1.8]
* 118643333: cytochrome c1 [K00413]
* 118633355: cytochrome b-c1 complex subunit 1 [K00414]
* 118642275: cytochrome b-c1 complex subunit 2 [K00415]
* 118626099: cytochrome b-c1 complex subunit 6 [K00416]
* 118618164: cytochrome b-c1 complex subunit 7-like [K00417]
* 118631617: cytochrome b-c1 complex subunit 7 [K00417]
* 118615608: cytochrome b-c1 complex subunit 8 [K00418]
* 118639942: cytochrome b-c1 complex subunit 9 [K00419]
* 118615755: cytochrome b-c1 complex subunit 10 [K00420]
* GPX3 (118616236): glutathione peroxidase 3 [K00432; EC 1.11.1.9]
* 118621721: epididymal secretory glutathione peroxidase-like isoform X1 [K00432; EC 1.11.1.9]
* GPX2 (118625800): glutathione peroxidase 2 [K00432; EC 1.11.1.9]
* GPX7 (118626772): LOW QUALITY PROTEIN: glutathione peroxidase 7 [K00432; EC 1.11.1.9]
* GPX1 (118632938): glutathione peroxidase 1 [K00432; EC 1.11.1.9]
* GPX8 (118642533): probable glutathione peroxidase 8 isoform X1 [K00432; EC 1.11.1.9]
* PIK3C3 (118618488): phosphatidylinositol 3-kinase catalytic subunit type 3 [K00914; EC 2.7.1.137]
* APAF1 (118623170): apoptotic protease-activating factor 1 isoform X1 [K02084]
* ATP5PB (118637863): ATP synthase F(0) complex subunit B1, mitochondrial [K02127]
* 118620224: ATP synthase F(0) complex subunit C1 [K02128]
* ATP5MC2 (118623869): ATP synthase F(0) complex subunit C2, mitochondrial isoform X1 [K02128]
* ATP5MC3 (118625818): ATP synthase F(0) complex subunit C3, mitochondrial [K02128]
* ATP5MC1 (118634232): ATP synthase F(0) complex subunit C1, mitochondrial [K02128]
* ATP5PF (118617089): ATP synthase-coupling factor 6, mitochondrial [K02131]
* 118620305: ATP synthase-coupling factor 6 [K02131]
* 118626752: ATP synthase-coupling factor 6 [K02131]
* 118616339: ATP synthase subunit alpha [K02132]
* ATP5F1A (118618785): ATP synthase subunit alpha, mitochondrial [K02132]
* 118639201: LOW QUALITY PROTEIN: ATP synthase subunit alpha [K02132]
* ATP5F1B (118624196): ATP synthase subunit beta, mitochondrial [K02133; EC 7.1.2.2]
* ATP5F1D (118615754): ATP synthase subunit delta, mitochondrial [K02134]
* ATP5F1E (118618728): ATP synthase subunit epsilon, mitochondrial [K02135]
* ATP5F1C (118638769): ATP synthase subunit gamma, mitochondrial isoform X1 [K02136]
* ATP5PO (118617273): ATP synthase subunit O, mitochondrial [K02137]
* 118622754: ATP synthase subunit d [K02138]
* 118631376: ATP synthase subunit d [K02138]
* ATP5PD (118634324): ATP synthase subunit d, mitochondrial [K02138]
* 118643520: ATP synthase subunit d [K02138]
* 118643635: ATP synthase subunit d [K02138]
* BAX (118638701): apoptosis regulator BAX [K02159]
* CASP3 (118622705): caspase-3 isoform X1 [K02187; EC 3.4.22.56]
* 118618823: cytochrome c oxidase subunit 4 isoform 2 [K02263]
* 118639463: cytochrome c oxidase subunit 4 isoform 1 [K02263]
* 118616232: cytochrome c oxidase subunit 5A [K02264]
* 118626867: cytochrome c oxidase subunit 5B [K02265]
* 118627159: cytochrome c oxidase subunit 5B [K02265]
* 118631187: cytochrome c oxidase subunit 5B [K02265]
* 118640293: cytochrome c oxidase subunit 6A1 [K02266]
* 118642653: cytochrome c oxidase subunit 6A2 [K02266]
* 118620770: cytochrome c oxidase subunit 6B1-like [K02267]
* 118634769: cytochrome c oxidase subunit 6B1-like [K02267]
* 118638658: cytochrome c oxidase subunit 6B1 [K02267]
* 118638808: cytochrome c oxidase subunit 6B2 [K02267]
* 118617840: cytochrome c oxidase subunit 6C-like [K02268]
* 118631656: cytochrome c oxidase subunit 6C [K02268]
* 118621159: cytochrome c oxidase subunit 7A2 [K02270]
* COX7A2L (118630759): cytochrome c oxidase subunit 7A-related protein [K02270]
* 118638661: cytochrome c oxidase subunit 7A1 [K02270]
* 118640175: cytochrome c oxidase subunit 7A2 [K02270]
* 118615384: cytochrome c oxidase subunit 7B [K02271]
* 118618411: cytochrome c oxidase subunit 7B2 [K02271]
* 118627002: cytochrome c oxidase subunit 7B [K02271]
* 118635961: cytochrome c oxidase subunit 7B [K02271]
* 118640230: cytochrome c oxidase subunit 7B [K02271]
* 118615936: cytochrome c oxidase subunit 7C [K02272]
* 118626491: cytochrome c oxidase subunit 7C [K02272]
* 118642243: cytochrome c oxidase subunit 7C [K02272]
* 118624707: cytochrome c oxidase subunit 8A [K02273]
* 118628022: cytochrome c oxidase subunit 8A [K02273]
* PSMA1 (118627899): proteasome subunit alpha type-1 [K02725; EC 3.4.25.1]
* PSMA2 (118619827): proteasome subunit alpha type-2 [K02726; EC 3.4.25.1]
* PSMA3 (118625478): proteasome subunit alpha type-3 [K02727; EC 3.4.25.1]
* PSMA4 (118640996): proteasome subunit alpha type-4 [K02728; EC 3.4.25.1]
* 118619011: proteasome subunit alpha type-5-like [K02729; EC 3.4.25.1]
* PSMA5 (118637325): proteasome subunit alpha type-5 [K02729; EC 3.4.25.1]
* PSMA6 (118636710): proteasome subunit alpha type-6 isoform X1 [K02730; EC 3.4.25.1]
* PSMA7 (118618312): proteasome subunit alpha type-7 [K02731; EC 3.4.25.1]
* PSMA8 (118618670): proteasome subunit alpha-type 8 [K02731; EC 3.4.25.1]
* PSMB1 (118621835): proteasome subunit beta type-1 [K02732; EC 3.4.25.1]
* PSMB2 (118626021): proteasome subunit beta type-2 isoform X1 [K02734; EC 3.4.25.1]
* PSMB3 (118634210): proteasome subunit beta type-3 [K02735; EC 3.4.25.1]
* 118637314: proteasome subunit beta type-3-like [K02735; EC 3.4.25.1]
* PSMB4 (118636959): proteasome subunit beta type-4 [K02736; EC 3.4.25.1]
* PSMB5 (118617880): proteasome subunit beta type-5 [K02737; EC 3.4.25.1]
* PSMB6 (118634297): proteasome subunit beta type-6 [K02738; EC 3.4.25.1]
* PSMB7 (118629896): proteasome subunit beta type-7 [K02739; EC 3.4.25.1]
* POLR2A (118633843): DNA-directed RNA polymerase II subunit RPB1 isoform X1 [K03006; EC 2.7.7.6]
* 118616917: LOW QUALITY PROTEIN: DNA-directed RNA polymerases I [K03007]
* POLR2L (118643191): DNA-directed RNA polymerases I, II, and III subunit RPABC5 [K03007]
* POLR2J (118641858): DNA-directed RNA polymerase II subunit RPB11-a [K03008]
* 118616375: DNA-directed RNA polymerases I [K03009]
* 118617104: DNA-directed RNA polymerases I [K03009]
* 118618198: DNA-directed RNA polymerases I [K03009]
* POLR2K (118631641): DNA-directed RNA polymerases I, II, and III subunit RPABC4 isoform X1 [K03009]
* 118643933: DNA-directed RNA polymerases I [K03009]
* POLR2B (118630152): DNA-directed RNA polymerase II subunit RPB2 isoform X1 [K03010; EC 2.7.7.6]
* POLR2C (118638509): DNA-directed RNA polymerase II subunit RPB3 [K03011]
* POLR2D (118625429): DNA-directed RNA polymerase II subunit RPB4 [K03012]
* POLR2E (118616189): DNA-directed RNA polymerases I, II, and III subunit RPABC1 isoform X1 [K03013]
* POLR2F (118624518): DNA-directed RNA polymerases I, II, and III subunit RPABC2 isoform X1 [K03014]
* POLR2G (118628080): DNA-directed RNA polymerase II subunit RPB7 [K03015]
* POLR2H (118617207): DNA-directed RNA polymerases I, II, and III subunit RPABC3 isoform X1 [K03016]
* POLR2I (118638650): DNA-directed RNA polymerase II subunit RPB9 [K03017]
* PSMD2 (118617179): 26S proteasome non-ATPase regulatory subunit 2 [K03028]
* PSMD4 (118636955): 26S proteasome non-ATPase regulatory subunit 4 isoform X1 [K03029]
* PSMD14 (118625668): 26S proteasome non-ATPase regulatory subunit 14 isoform X1 [K03030]
* PSMD8 (118638522): 26S proteasome non-ATPase regulatory subunit 8 [K03031]
* PSMD1 (118625194): 26S proteasome non-ATPase regulatory subunit 1 isoform X1 [K03032]
* PSMD3 (118634718): 26S proteasome non-ATPase regulatory subunit 3 [K03033]
* PSMD12 (118634946): 26S proteasome non-ATPase regulatory subunit 12 [K03035]
* PSMD11 (118634574): 26S proteasome non-ATPase regulatory subunit 11 [K03036]
* PSMD6 (118633114): 26S proteasome non-ATPase regulatory subunit 6 [K03037]
* PSMD7 (118639413): 26S proteasome non-ATPase regulatory subunit 7 [K03038]
* PSMD13 (118643121): 26S proteasome non-ATPase regulatory subunit 13 [K03039]
* PSMC2 (118619587): 26S proteasome regulatory subunit 7 isoform X1 [K03061]
* PSMC1 (118636800): 26S proteasome regulatory subunit 4 [K03062]
* PSMC4 (118638481): 26S proteasome regulatory subunit 6B [K03063]
* PSMC6 (118641521): 26S proteasome regulatory subunit 10B isoform X1 [K03064]
* PSMC3 (118628106): 26S proteasome regulatory subunit 6A [K03065]
* PSMC5 (118633737): 26S proteasome regulatory subunit 8 isoform X1 [K03066]
* TBP (118621152): TATA-box-binding protein [K03120]
* TBPL1 (118621232): TATA box-binding protein-like 1 [K03120]
* TBPL2 (118642602): TATA box-binding protein-like 2 [K03120]
* TAF4 (118618874): LOW QUALITY PROTEIN: transcription initiation factor TFIID subunit 4 [K03129]
* TAF4B (118619108): transcription initiation factor TFIID subunit 4B isoform X1 [K03129]
* TRAF2 (118629846): TNF receptor-associated factor 2 isoform X1 [K03173; EC 2.3.2.27]
* NDUFS1 (118625186): NADH-ubiquinone oxidoreductase 75 kDa subunit, mitochondrial isoform X1 [K03934; EC 7.1.1.2]
* NDUFS2 (118637356): NADH dehydrogenase [ubiquinone] iron-sulfur protein 2, mitochondrial [K03935; EC 7.1.1.2]
* NDUFS3 (118627637): NADH dehydrogenase [ubiquinone] iron-sulfur protein 3, mitochondrial [K03936; EC 7.1.1.2]
* NDUFS4 (118642847): NADH dehydrogenase [ubiquinone] iron-sulfur protein 4, mitochondrial [K03937]
* NDUFS5 (118627153): NADH dehydrogenase [ubiquinone] iron-sulfur protein 5 [K03938]
* 118636589: NADH dehydrogenase [ubiquinone] iron-sulfur protein 5-like [K03938]
* NDUFS6 (118642440): NADH dehydrogenase [ubiquinone] iron-sulfur protein 6, mitochondrial [K03939]
* NDUFS7 (118616172): NADH dehydrogenase [ubiquinone] iron-sulfur protein 7, mitochondrial isoform X1 [K03940; EC 7.1.1.2]
* NDUFS8 (118628795): NADH dehydrogenase [ubiquinone] iron-sulfur protein 8, mitochondrial [K03941; EC 7.1.1.2]
* NDUFV1 (118628491): NADH dehydrogenase [ubiquinone] flavoprotein 1, mitochondrial [K03942; EC 7.1.1.2]
* NDUFV2 (118618922): NADH dehydrogenase [ubiquinone] flavoprotein 2, mitochondrial isoform X1 [K03943; EC 7.1.1.2]
* NDUFV3 (118617761): NADH dehydrogenase [ubiquinone] flavoprotein 3, mitochondrial isoform X1 [K03944]
* 118624749: NADH dehydrogenase [ubiquinone] flavoprotein 3 [K03944]
* NDUFA1 (118636240): NADH dehydrogenase [ubiquinone] 1 alpha subcomplex subunit 1 [K03945]
* NDUFA2 (118615822): NADH dehydrogenase [ubiquinone] 1 alpha subcomplex subunit 2 [K03946]
* 118636132: LOW QUALITY PROTEIN: NADH dehydrogenase [ubiquinone] 1 alpha subcomplex subunit 3-like [K03947]
* NDUFA3 (118639270): NADH dehydrogenase [ubiquinone] 1 alpha subcomplex subunit 3 [K03947]
* 118620175: cytochrome c oxidase subunit NDUFA4-like [K03948]
* COXFA4 (118620432): cytochrome c oxidase subunit NDUFA4 [K03948]
* 118622983: cytochrome c oxidase subunit NDUFA4-like [K03948]
* COXFA4L2 (118624392): NADH dehydrogenase [ubiquinone] 1 alpha subcomplex subunit 4-like 2 [K03948]
* 118641507: cytochrome c oxidase subunit NDUFA4-like [K03948]
* 118617404: NADH dehydrogenase [ubiquinone] 1 alpha subcomplex subunit 5-like [K03949]
* NDUFA5 (118619959): NADH dehydrogenase [ubiquinone] 1 alpha subcomplex subunit 5 isoform X1 [K03949]
* 118620352: NADH dehydrogenase [ubiquinone] 1 alpha subcomplex subunit 5-like isoform X1 [K03949]
* 118628841: NADH dehydrogenase [ubiquinone] 1 alpha subcomplex subunit 5-like isoform X1 [K03949]
* NDUFA6 (118624219): NADH dehydrogenase [ubiquinone] 1 alpha subcomplex subunit 6 [K03950]
* NDUFA7 (118643615): NADH dehydrogenase [ubiquinone] 1 alpha subcomplex subunit 7 [K03951]
* NDUFA8 (118629630): NADH dehydrogenase [ubiquinone] 1 alpha subcomplex subunit 8 [K03952]
* NDUFA9 (118623664): NADH dehydrogenase [ubiquinone] 1 alpha subcomplex subunit 9, mitochondrial [K03953]
* NDUFA10 (118625722): NADH dehydrogenase [ubiquinone] 1 alpha subcomplex subunit 10, mitochondrial isoform X1 [K03954]
* NDUFAB1 (118641728): acyl carrier protein, mitochondrial [K03955]
* NDUFA11 (118615826): NADH dehydrogenase [ubiquinone] 1 alpha subcomplex subunit 11 [K03956]
* 118625530: NADH dehydrogenase [ubiquinone] 1 alpha subcomplex subunit 11-like [K03956]
* 118635562: NADH dehydrogenase [ubiquinone] 1 beta subcomplex subunit 1-like [K03957]
* NDUFB1 (118639258): NADH dehydrogenase [ubiquinone] 1 beta subcomplex subunit 1 [K03957]
* NDUFB2 (118620023): NADH dehydrogenase [ubiquinone] 1 beta subcomplex subunit 2, mitochondrial [K03958]
* NDUFB3 (118625554): NADH dehydrogenase [ubiquinone] 1 beta subcomplex subunit 3 [K03959]
* NDUFB4 (118617418): NADH dehydrogenase [ubiquinone] 1 beta subcomplex subunit 4 [K03960]
* NDUFB5 (118617206): NADH dehydrogenase [ubiquinone] 1 beta subcomplex subunit 5, mitochondrial isoform X1 [K03961]
* NDUFB6 (118629707): NADH dehydrogenase [ubiquinone] 1 beta subcomplex subunit 6 [K03962]
* NDUFB7 (118615911): NADH dehydrogenase [ubiquinone] 1 beta subcomplex subunit 7 [K03963]
* NDUFB8 (118632679): NADH dehydrogenase [ubiquinone] 1 beta subcomplex subunit 8, mitochondrial [K03964]
* NDUFB9 (118631404): NADH dehydrogenase [ubiquinone] 1 beta subcomplex subunit 9 [K03965]
* NDUFB10 (118642383): NADH dehydrogenase [ubiquinone] 1 beta subcomplex subunit 10 [K03966]
* NDUFC1 (118616082): NADH dehydrogenase [ubiquinone] 1 subunit C1, mitochondrial [K03967]
* 118628115: NADH dehydrogenase [ubiquinone] 1 subunit C2 isoform X1 [K03968]
* BDNF (118628031): brain-derived neurotrophic factor isoform X1 [K04355]
* CASP8 (118625346): caspase-8 [K04398; EC 3.4.22.61]
* CASP9 (118626427): caspase-9 isoform X1 [K04399; EC 3.4.22.62]
* MAP3K10 (118639287): mitogen-activated protein kinase kinase kinase 10 [K04418; EC 2.7.11.25]
* MAP3K5 (118620900): mitogen-activated protein kinase kinase kinase 5 isoform X1 [K04426; EC 2.7.11.25]
* MAP2K7 (118615560): dual specificity mitogen-activated protein kinase kinase 7 isoform X1 [K04431; EC 2.7.12.2]
* MAPK9 (118615122): mitogen-activated protein kinase 9 isoform X1 [K04440; EC 2.7.11.24]
* MAPK8 (118632456): mitogen-activated protein kinase 8 isoform X1 [K04440; EC 2.7.11.24]
* MAPK10 (118642157): mitogen-activated protein kinase 10 isoform X1 [K04440; EC 2.7.11.24]
* TP53 (118634552): cellular tumor antigen p53 isoform X1 [K04451]
* EP300 (118624243): histone acetyltransferase p300 isoform X1 [K04498; EC 2.3.1.48]
* CREBBP (118641604): CREB-binding protein isoform X1 [K04498; EC 2.3.1.48]
* HTT (118638852): huntingtin isoform X1 [K04533]
* HIP1 (118642219): huntingtin-interacting protein 1 isoform X1 [K04559]
* STX1A (118641853): syntaxin-1A isoform X1 [K04560]
* SOD2 (118621119): superoxide dismutase [Mn], mitochondrial [K04564; EC 1.15.1.1]
* SOD1 (118617715): superoxide dismutase [Cu-Zn] [K04565; EC 1.15.1.1]
* GRM5 (118628445): metabotropic glutamate receptor 5 isoform X1 [K04604]
* GNAQ (118629502): guanine nucleotide-binding protein G(q) subunit alpha isoform X1 [K04634]
* IFT57 (118617226): intraflagellar transport protein 57 homolog [K04638]
* CLTA (118629565): clathrin light chain A isoform X1 [K04644]
* CLTB (118616255): clathrin light chain B isoform X1 [K04645]
* CLTC (118635039): clathrin heavy chain 1 isoform X1 [K04646]
* HAP1 (118634227): huntingtin-associated protein 1 [K04647]
* DCTN1 (118630474): dynactin subunit 1 isoform X1 [K04648]
* SP1 (118623453): transcription factor Sp1 [K04684]
* CACNA1B (118629754): voltage-dependent N-type calcium channel subunit alpha-1B [K04849]
* ITPR1 (118632878): inositol 1,4,5-trisphosphate receptor type 1 isoform X1 [K04958]
* KCNJ10 (118637445): potassium inwardly-rectifying channel subfamily J member 10 [K05003]
* GRIA1 (118615286): glutamate receptor 1 isoform X1 [K05197]
* GRIA2 (118615494): glutamate receptor 2 isoform X1 [K05198]
* GRIA3 (118636206): glutamate receptor 3 isoform X1 [K05199]
* GRIA4 (118628465): glutamate receptor 4 isoform X1 [K05200]
* GRIN1 (118629438): glutamate receptor ionotropic, NMDA 1 isoform X1 [K05208]
* GRIN2B (118623871): glutamate receptor ionotropic, NMDA 2B [K05210]
* SLC1A2 (118627630): excitatory amino acid transporter 2 [K05613]
* SLC1A3 (118642642): excitatory amino acid transporter 1 [K05614]
* TGM2 (118618853): protein-glutamine gamma-glutamyltransferase 2 [K05625; EC 2.3.2.13]
* PLCB1 (118618293): 1-phosphatidylinositol 4,5-bisphosphate phosphodiesterase beta-1 [K05858; EC 3.1.4.11]
* PLCB4 (118618784): 1-phosphatidylinositol 4,5-bisphosphate phosphodiesterase beta-4 [K05858; EC 3.1.4.11]
* PLCB3 (118628278): 1-phosphatidylinositol 4,5-bisphosphate phosphodiesterase beta-3 [K05858; EC 3.1.4.11]
* PLCB2 (118632151): 1-phosphatidylinositol 4,5-bisphosphate phosphodiesterase beta-2 [K05858; EC 3.1.4.11]
* VDAC1 (118615375): voltage-dependent anion-selective channel protein 1 [K05862]
* 118627971: voltage-dependent anion-selective channel protein 1-like [K05862]
* SLC25A31 (118616075): ADP/ATP translocase 4 [K05863]
* 118620018: ADP/ATP translocase 3-like [K05863]
* SLC25A4 (118622563): ADP/ATP translocase 1 [K05863]
* SLC25A5 (118635791): ADP/ATP translocase 2 [K05863]
* SLC25A6 (118636454): ADP/ATP translocase 3 [K05863]
* CREB1 (118624959): cyclic AMP-responsive element-binding protein 1 isoform X1 [K05870]
* HDAC2 (118621643): histone deacetylase 2 [K06067; EC 3.5.1.98]
* 118624162: histone deacetylase 2-like [K06067; EC 3.5.1.98]
* HDAC1 (118626632): histone deacetylase 1 isoform X1 [K06067; EC 3.5.1.98]
* ADRM1 (118618247): proteasomal ubiquitin receptor ADRM1 [K06691]
* PSMD9 (118639810): 26S proteasome non-ATPase regulatory subunit 9 [K06693]
* PPARGC1A (118643267): peroxisome proliferator-activated receptor gamma coactivator 1-alpha [K07202]
* MTOR (118627075): serine/threonine-protein kinase mTOR isoform X1 [K07203; EC 2.7.11.1]
* 118616912: LOW QUALITY PROTEIN: tubulin alpha chain-like [K07374]
* 118623162: tubulin alpha-1C chain [K07374]
* TUBA8 (118623544): tubulin alpha-8 chain [K07374]
* 118623659: tubulin alpha-1B chain isoform X1 [K07374]
* TUBA4A (118625290): tubulin alpha-4A chain [K07374]
* TUBAL3 (118632190): tubulin alpha chain-like 3 [K07374]
* 118640027: tubulin alpha-3 chain [K07374]
* 118640348: tubulin alpha-3 chain-like [K07374]
* TUBB4A (118615549): tubulin beta-4A chain [K07375]
* TUBB1 (118618286): tubulin beta-1 chain [K07375]
* TUBB6 (118618851): tubulin beta-6 chain [K07375]
* TUBB (118621003): tubulin beta chain [K07375]
* 118626022: tubulin beta-2B chain [K07375]
* 118626389: tubulin beta-2B chain-like [K07375]
* TUBB4B (118629269): tubulin beta-4B chain [K07375]
* 118629571: tubulin beta-2A chain-like [K07375]
* TUBB3 (118639090): tubulin beta-3 chain [K07375]
* ULK2 (118641236): serine/threonine-protein kinase ULK2 isoform X1 [K08269; EC 2.7.11.1]
* ATG13 (118627558): autophagy-related protein 13 isoform X1 [K08331]
* PIK3R4 (118633009): phosphoinositide 3-kinase regulatory subunit 4 isoform X1 [K08333; EC 2.7.11.1]
* BECN1 (118634172): beclin-1 [K08334]
* BECN2 (118640494): beclin-2 [K08334]
* PPARG (118633087): peroxisome proliferator-activated receptor gamma isoform X1 [K08530]
* 118615920: cytochrome c-like [K08738]
* 118620489: cytochrome c [K08738]
* 118638529: cytochrome c-like [K08738]
* UCP1 (118615922): mitochondrial brown fat uncoupling protein 1 isoform X1 [K08769]
* ERN1 (118633993): serine/threonine-protein kinase/endoribonuclease IRE1 isoform X1 [K08852; EC 2.7.11.1, 3.1.26.-]
* CREB5 (118620061): cyclic AMP-responsive element-binding protein 5 isoform X1 [K09047]
* CREB3L3 (118615816): cyclic AMP-responsive element-binding protein 3-like protein 3 isoform X1 [K09048]
* CREB3L2 (118620417): cyclic AMP-responsive element-binding protein 3-like protein 2 [K09048]
* CREB3L1 (118628166): cyclic AMP-responsive element-binding protein 3-like protein 1 [K09048]
* CREB3 (118629628): cyclic AMP-responsive element-binding protein 3 isoform X1 [K09048]
* CREB3L4 (118637511): cyclic AMP-responsive element-binding protein 3-like protein 4 isoform X1 [K09048]
* REST (118627506): RE1-silencing transcription factor [K09222]
* PPIF (118632332): peptidyl-prolyl cis-trans isomerase F, mitochondrial [K09565; EC 5.2.1.8]
* BBC3 (118638685): bcl-2-binding component 3 [K10132]
* KIF5A (118624249): kinesin heavy chain [K10396; EC 5.6.1.3]
* KIF5B (118624582): kinesin-1 heavy chain isoform X1 [K10396; EC 5.6.1.3]
* KIF5C (118625741): kinesin heavy chain [K10396; EC 5.6.1.3]
* 118617327: LOW QUALITY PROTEIN: kinesin light chain 1-like [K10407]
* KLC1 (118619939): kinesin light chain 1 isoform X1 [K10407]
* KLC4 (118620904): kinesin light chain 4 isoform X1 [K10407]
* KLC2 (118627620): kinesin light chain 2 isoform X1 [K10407]
* KLC3 (118638964): kinesin light chain 3 isoform X1 [K10407]
* DNAH11 (118619889): LOW QUALITY PROTEIN: dynein heavy chain 11, axonemal [K10408]
* DNAH8 (118621403): dynein heavy chain 8, axonemal [K10408]
* DNAH7 (118625003): dynein heavy chain 7, axonemal [K10408]
* DNAH6 (118630726): dynein heavy chain 6, axonemal [K10408]
* DNAH12 (118633038): dynein heavy chain 12, axonemal [K10408]
* DNAH1 (118633303): LOW QUALITY PROTEIN: dynein heavy chain 1, axonemal [K10408]
* DNAH17 (118633787): dynein heavy chain 17, axonemal [K10408]
* DNAH9 (118633978): dynein heavy chain 9, axonemal isoform X1 [K10408]
* DNAH2 (118634888): dynein heavy chain 2, axonemal [K10408]
* DNAH10 (118639917): dynein heavy chain 10, axonemal isoform X1 [K10408]
* 118640496: dynein heavy chain 14, axonemal-like [K10408]
* DNAH14 (118640754): dynein heavy chain 14, axonemal [K10408]
* DNAH5 (118641601): dynein heavy chain 5, axonemal [K10408]
* DNAH3 (118642262): dynein heavy chain 3, axonemal [K10408]
* DNAI1 (118629755): dynein intermediate chain 1, axonemal [K10409]
* DNALI1 (118626567): axonemal dynein light intermediate polypeptide 1 [K10410]
* DNAL1 (118636520): dynein light chain 1, axonemal [K10411]
* DNAL4 (118623940): dynein light chain 4, axonemal isoform X1 [K10412]
* DCTN2 (118623389): dynactin subunit 2 isoform X1 [K10424]
* DCTN3 (118629583): dynactin subunit 3 isoform X1 [K10425]
* DCTN4 (118615327): dynactin subunit 4 isoform X1 [K10426]
* DCTN5 (118642631): dynactin subunit 5 [K10427]
* DCTN6 (118622642): dynactin subunit 6 [K10428]
* SEM1 (118619200): 26S proteasome complex subunit SEM1 [K10881]
* DNAI2 (118634029): dynein intermediate chain 2, axonemal [K11143]
* NDUFB11 (118635751): NADH dehydrogenase [ubiquinone] 1 beta subcomplex subunit 11, mitochondrial [K11351]
* NDUFA12 (118623430): NADH dehydrogenase [ubiquinone] 1 alpha subcomplex subunit 12 [K11352]
* NDUFA13 (118616212): NADH dehydrogenase [ubiquinone] 1 alpha subcomplex subunit 13 [K11353]
* SIN3A (118634742): paired amphipathic helix protein Sin3a isoform X1 [K11644]
* AP2A1 (118639450): AP-2 complex subunit alpha-1 isoform X1 [K11824]
* AP2A2 (118643182): AP-2 complex subunit alpha-2 isoform X1 [K11824]
* AP2B1 (118635047): AP-2 complex subunit beta isoform X1 [K11825]
* AP2M1 (118617203): AP-2 complex subunit mu isoform X1 [K11826]
* AP2S1 (118638928): AP-2 complex subunit sigma [K11827]
* DLG4 (118633801): disks large homolog 4 isoform X1 [K11828]
* RCOR1 (118627281): REST corepressor 1 [K11829]
* TFAM (118632528): transcription factor A, mitochondrial [K11830]
* NRF1 (118619788): nuclear respiratory factor 1 isoform X1 [K11831]
* VDAC2 (118632500): voltage-dependent anion-selective channel protein 2 [K15040]
* 118615394: voltage-dependent anion-selective channel protein 3-like [K15041]
* VDAC3 (118622548): voltage-dependent anion-selective channel protein 3 isoform X1 [K15041]
* 118635695: LOW QUALITY PROTEIN: voltage-dependent anion-selective channel protein 3-like [K15041]
* ACTR1B (118630697): beta-centractin isoform X1 [K16575]
* ACTR1A (118632066): alpha-centractin [K16575]
* ACTR10 (118616495): actin-related protein 10 [K16576]
* RB1CC1 (118631718): RB1-inducible coiled-coil protein 1 isoform X1 [K17589]
* ATG14 (118617072): beclin 1-associated autophagy-related key regulator [K17889]
* ATG2B (118623688): LOW QUALITY PROTEIN: autophagy-related protein 2 homolog B [K17906]
* ATG2A (118627856): autophagy-related protein 2 homolog A isoform X1 [K17906]
* 118637829: LOW QUALITY PROTEIN: autophagy-related protein 2 homolog B-like [K17906]
* WIPI2 (118615399): WD repeat domain phosphoinositide-interacting protein 2 isoform X1 [K17908]
* WIPI1 (118634300): WD repeat domain phosphoinositide-interacting protein 1 isoform X1 [K17908]
* AMBRA1 (118628767): activating molecule in BECN1-regulated autophagy protein 1 isoform X1 [K17985]
* ATG101 (118624521): autophagy-related protein 101 [K19730]
* NRBF2 (118632039): nuclear receptor-binding factor 2 isoform X1 [K21246]
* ULK1 (118639772): serine/threonine-protein kinase ULK1 isoform X1 [K21357; EC 2.7.11.1]
